Phenylalanine, tyrosine and tryptophan biosynthesis - Kitasatospora setae
KEGG pathway ksk00400
Organism: Kitasatospora setae (Prokaryotes > Bacteria > Actinomycetota > Kitasatospora)
Projected from a reference pathway through KEGG orthologs, so not all of it need apply to this organism.
Class: Metabolism > Amino acid metabolism

[Tryptophan biosynthesis, chorismate => tryptophan (module M00023, complete in this genome)]
1) Chorismate => Anthranilate. Chorismate + Ammonia <=> Anthranilate + Pyruvate + H2O (R00985, EC 4.1.3.27). Catalysed by anthranilate synthase component I: trpE (KSE_20550), pabB1 (KSE_70660); anthranilate synthase component II: pabA (KSE_70670). Alternatively: Chorismate + L-Glutamine <=> Anthranilate + Pyruvate + L-Glutamate (R00986, EC 4.1.3.27). Catalysed by anthranilate synthase component I: trpE, pabB1; anthranilate synthase component II: pabA.
2) Anthranilate <=> N-(5-Phospho-D-ribosyl)anthranilate. N-(5-Phospho-D-ribosyl)anthranilate + Diphosphate <=> Anthranilate + 5-Phospho-alpha-D-ribose 1-diphosphate (R01073, EC 2.4.2.18). Catalysed by anthranilate phosphoribosyltransferase: trpD1 (KSE_21830), trpD2 (KSE_70690).
3) N-(5-Phospho-D-ribosyl)anthranilate <=> 1-(2-Carboxyphenylamino)-1-deoxy-D-ribulose 5-phosphate (R03509, EC 5.3.1.24). Catalysed by phosphoribosyl isomerase A: hisA_trpF (KSE_20650).
4) 1-(2-Carboxyphenylamino)-1-deoxy-D-ribulose 5-phosphate <=> Indoleglycerol phosphate. 1-(2-Carboxyphenylamino)-1-deoxy-D-ribulose 5-phosphate <=> Indoleglycerol phosphate + CO2 + H2O (R03508, EC 4.1.1.48). Catalysed by indole-3-glycerol phosphate synthase: trpC (KSE_20510).
5) Indoleglycerol phosphate <=> L-Tryptophan. L-Serine + Indoleglycerol phosphate <=> L-Tryptophan + D-Glyceraldehyde 3-phosphate + H2O (R02722, EC 4.2.1.20). Catalysed by tryptophan synthase alpha chain: trpA (KSE_20490); tryptophan synthase beta chain: trpB1 (KSE_20500); tryptophan synthase beta chain: trpB3 (KSE_16780), trpB2 (KSE_40060).

[Shikimate pathway, phosphoenolpyruvate + erythrose-4P => chorismate (module M00022, partly present)]
1) Phosphoenolpyruvate + D-Erythrose 4-phosphate => 2-Dehydro-3-deoxy-D-arabino-heptonate 7-phosphate. Phosphoenolpyruvate + D-Erythrose 4-phosphate + H2O <=> 2-Dehydro-3-deoxy-D-arabino-heptonate 7-phosphate + Orthophosphate (R01826, EC 2.5.1.54). Catalysed by 3-deoxy-7-phosphoheptulonate synthase: KSE_18050, aroH (KSE_21560), KSE_58320, KSE_59050.
2) 2-Dehydro-3-deoxy-D-arabino-heptonate 7-phosphate => 3-Dehydroquinate. 2-Dehydro-3-deoxy-D-arabino-heptonate 7-phosphate <=> 3-Dehydroquinate + Orthophosphate (R03083, EC 4.2.3.4). Catalysed by 3-dehydroquinate synthase: aroB (KSE_14130).
3) 3-Dehydroquinate <=> 3-Dehydroshikimate. 3-Dehydroquinate <=> 3-Dehydroshikimate + H2O (R03084, EC 4.2.1.10). Catalysed by 3-dehydroquinate dehydratase II: aroQ (KSE_14120).
4) 3-Dehydroshikimate <=> Shikimate. Reaction R02413. No gene is listed for this step.
5) Shikimate => Shikimate 3-phosphate. ATP + Shikimate <=> ADP + Shikimate 3-phosphate (R02412, EC 2.7.1.71). Catalysed by shikimate kinase: aroK (KSE_14140).
6) Shikimate 3-phosphate <=> 5-O-(1-Carboxyvinyl)-3-phosphoshikimate. Phosphoenolpyruvate + Shikimate 3-phosphate <=> Orthophosphate + 5-O-(1-Carboxyvinyl)-3-phosphoshikimate (R03460, EC 2.5.1.19). Catalysed by 3-phosphoshikimate 1-carboxyvinyltransferase: aroA1 (KSE_19030), aroA2 (KSE_49160).
7) 5-O-(1-Carboxyvinyl)-3-phosphoshikimate => Chorismate. 5-O-(1-Carboxyvinyl)-3-phosphoshikimate <=> Chorismate + Orthophosphate (R01714, EC 4.2.3.5). Catalysed by chorismate synthase: aroC1 (KSE_14150), aroC2 (KSE_58260).

[Phenylalanine biosynthesis, chorismate => phenylpyruvate => phenylalanine (module M00024, partly present)]
1) Chorismate <=> Prephenate (R01715, EC 5.4.99.5). Catalysed by chorismate mutase: KSE_27830.
2) Prephenate => Phenylpyruvate. Prephenate <=> Phenylpyruvate + H2O + CO2 (R01373, EC 4.2.1.51). Catalysed by prephenate dehydratase: pheA (KSE_40980).
3) Phenylpyruvate <=> L-Phenylalanine. L-Phenylalanine + 2-Oxoglutarate <=> Phenylpyruvate + L-Glutamate (R00694, EC 2.6.1.1, 2.6.1.9). Catalysed by aspartate aminotransferase: aspC (KSE_32080); histidinol-phosphate aminotransferase: hisC (KSE_20690), pat (KSE_40050), cobC (KSE_56240).

[Tyrosine biosynthesis, chorismate => HPP => tyrosine (module M00025, partly present)]
1) Chorismate <=> Prephenate. Reaction R01715 (KSE_27830), as in step 1 of module M00024.
2) Prephenate <=> 3-(4-Hydroxyphenyl)pyruvate. Prephenate + NAD+ <=> 3-(4-Hydroxyphenyl)pyruvate + CO2 + NADH + H+ (R01728, EC 1.3.1.12). Catalysed by prephenate dehydrogenase: KSE_57560.
3) 3-(4-Hydroxyphenyl)pyruvate <=> L-Tyrosine. L-Tyrosine + 2-Oxoglutarate <=> 3-(4-Hydroxyphenyl)pyruvate + L-Glutamate (R00734, EC 2.6.1.1, 2.6.1.9). Catalysed by aspartate aminotransferase: aspC; histidinol-phosphate aminotransferase: hisC, pat, cobC.

[Further reactions]
- L-Arogenate => L-Phenylalanine. L-Arogenate <=> L-Phenylalanine + H2O + CO2 (R00691, EC 4.2.1.51). Catalysed by prephenate dehydratase: pheA.
- Indoleglycerol phosphate <=> Indole. Indoleglycerol phosphate <=> Indole + D-Glyceraldehyde 3-phosphate (R02340, EC 4.2.1.20). Catalysed by tryptophan synthase alpha chain: trpA; tryptophan synthase beta chain: trpB1; tryptophan synthase beta chain: trpB3, trpB2.
- Indole => L-Tryptophan. L-Serine + Indole <=> L-Tryptophan + H2O (R00674, EC 4.2.1.20). Catalysed by tryptophan synthase alpha chain: trpA; tryptophan synthase beta chain: trpB1; tryptophan synthase beta chain: trpB3, trpB2.

[Modules complete in this genome]
- Tryptophan biosynthesis, chorismate => tryptophan (M00023)
